L-tryptophan degradation via kynurenine pathway in Thermothelomyces thermophilus ATCC 42464

Class: Amino-acid degradation. Proteins placed by automatic annotation (unreviewed entries).

Sub-pathway: L-kynurenine from L-tryptophan
Step 2 of 2: arylformamidase (EC 3.5.1.9). Genes: MYCTH_2312842 (G2QNB2)
  N-formyl-L-kynurenine + H2O = L-kynurenine + formate + H(+) [RHEA:13009]
